Base excision repair - Actinomyces sp. Chiba101
KEGG pathway actc03410
Organism: Actinomyces sp. Chiba101 (Prokaryotes > Bacteria > Actinomycetota > Actinomyces)
Derived from the reference map by orthology, which does not show that the pathway is active here.
Class: Genetic Information Processing > Replication and repair

Base excision repair (BER) is the predominant DNA damage repair pathway for the processing of small base lesions, derived from oxidation and alkylation damages. BER is normally defined as DNA repair initiated by lesion-specific DNA glycosylases and completed by either of the two sub-pathways: short-patch BER where only one nucleotide is replaced and long-patch BER where 2-13 nucleotides are replaced. Each sub-pathway of BER relies on the formation of protein complexes that assemble at the site of the DNA lesion and facilitate repair in a coordinated fashion. This process of complex formation appears to provide an increase in specificity and efficiency to the BER pathway, thereby facilitating the maintenance of genome integrity by preventing the accumulation of highly toxic repair intermediates.

## Genes
CHIBA101_0235: endonuclease III [K10773; EC 3.2.2.-, 4.2.99.18]
CHIBA101_2225: uracil-DNA glycosylase [K03648; EC 3.2.2.27]
CHIBA101_0529: A/G-specific adenine glycosylase [K03575; EC 3.2.2.31]
CHIBA101_1484: DNA-3-methyladenine glycosidase [K03652; EC 3.2.2.21]
CHIBA101_1552: DNA-formamidopyrimidine glycosylase [K10563; EC 3.2.2.23, 4.2.99.18]
CHIBA101_1802: DNA-formamidopyrimidine glycosylase [K05522; EC 3.2.2.-, 4.2.99.18]
CHIBA101_1214: DNA-3-methyladenine glycosylase I [K01246; EC 3.2.2.20]
CHIBA101_0339: exodeoxyribonuclease III [K01142; EC 3.1.11.2]
CHIBA101_0735: exodeoxyribonuclease III [K01142; EC 3.1.11.2]
CHIBA101_0885: DNA ligase [K01972; EC 6.5.1.2]
